Exchange and demand reactions in Pseudoalteromonas luteoviolacea S4054249
Subsystem of EMBL GEMs Pseudoalteromonas luteoviolacea S4054249, a genome-scale metabolic model of Pseudoalteromonas luteoviolacea S4054249. It holds 177 reactions.

Boundary reactions, extracellular space, both ways: D-Glucose; H2O; 2',3'-Cyclic AMP; 2',3'-Cyclic CMP; 2',3'-Cyclic GMP; 2',3'-Cyclic UMP; H+; Bicarbonate; 2-Phosphoglycolate; 3,4-Dihydroxybenzoate; L-Leucine; 3'-AMP; 3'-cmp; 3'-GMP; 3'-UMP; 4-Hydroxybenzoate; L-Alanine; Chloride; Dextrin; Starch; 4-Aminobutanoate; Acetoacetate; Acetaldehyde; N-Acetyl-D-galactosamine 1-phosphate; N-Acetyl-D-glucosamine 1-phosphate; Acetate; Choline; Phosphate; R Acetoin; Adenosine; Inosine; Ammonium; Adenine; L-Malate; L-Asparagine; D-Alanine; L-Glutamine; Glycine; L-Serine; Allantoin; AMP; Cys-Gly; Maltose; D Arabinose; Fe3+; L-Lysine; Arsenite; Arsenate; Potassium; L-Proline; Methanol; Butyrate (n-C4:0); Benzoate; Calcium; Cellulose (n=4 repeating units); Citrate; Magnesium; Mn2+; Co2+; Zinc; Formate; Cold adapted KDO(2)-lipid (A); Oxalate; CMP; CO2; Core oligosaccharide lipid A; Cytosine; Cu2+; O2; L-Glutamate; Cytidine; Diacetyl; Deoxyadenosine; Deoxyinosine; DAMP; Decanoate (n-C10:0); DCMP; Deoxycytidine; Dodecanoate (n-C12:0); DGMP; Deoxyguanosine; DIMP; DTMP; DUMP; Deoxyuridine; Celluose (n=500 repeating units, beta-1,4 glc); D-Galacturonate; Hexadecanoate (n-C16:0); Hexadecenoate (n-C16:1); Octadecanoate (n-C18:0); Octadecenoate (n-C18:1); Tetradecanoate (n-C14:0); Ethanolamine; Ethanol; H2; Fe2+; Enterochelin; Fe-enterobactin; Ferrioxamine-B-fe; Ferrioxamine-B; Formamide; D-Fructose; D-Glucose 1-phosphate; Sn-Glycero-3-phosphoethanolamine; Alpha-D-Galactose 1-phosphate; D-Galactose; Reduced glutathione; D-Gluconate; D-Glucuronate 1-phosphate; D-Glucuronate; Beta-1,3/1,4-glucan (Barley, n=1500, Glc beta1->3,4 Glc); Beta-1,3/1,4-glucan (Barley, n=6, Glc beta1->3,4 Glc); Beta-1,3/1,4-glucan (Barley, n=4, Glc beta1->3,4 Glc); Glycerol 3-phosphate; Glycerol; 4-Amino-4-deoxy-L-arabinose modified core oligosaccharide lipid A (G. metallireducens, variant 1); GMP; Oxidized glutathione; Hydrogen peroxide; Guanine; Hydrogen sulfide; 4-Hydroxyphenylacetate; Hypoxanthine; Taurine; Isobutyrate; L-Isoleucine; IMP; KDO(2)-lipid IV(A); Lactose; L-alanine-L-glutamate; KDO(2)-lipid (A); L-Lactate; Laminaribiose; Laminarin (n=30 repeat units, beta -1,3 glc); Maltopentaose; Undecaprenyl diphosphate; NMN; Nitrite; N Ribosylnicotinamide C11H15N2O5; Nitrate; Nitric oxide; Uridine; (O16 antigen)x4 core oligosaccharide lipid A; Oxaloacetate; Octanoate (n-C8:0); Propionate (n-C3:0); L-Prolinylglycine; Pyridoxine; Pyruvate; UDPglucose.

Boundary reactions, extracellular space, both ways: Sulfate; L-Tyrosine; L-Valine; Spermidine; UDPgalactose; Salmochelin-S4-Fe-III; Salmochelin-S4; Sulfur; Sucrose; Tetrathionate; Thymidine; Toluene; Trehalose; Thiosulfate; Tetradecenoate (n-C14:1); UDP-N-acetyl-D-glucosamine; Undecaprenyl phosphate; UDP-N-acetyl-D-galactosamine; UDP-D-glucuronate; Xanthosine 5'-phosphate; Xanthosine.

Boundary reactions, cytosol, leaves the system: 2-Octaprenyl-6-hydroxyphenol; 4-Hydroxy-benzyl alcohol; 5'-deoxyribose; Heme O; Lipoate (protein bound); Siroheme.